Nitrate reduction (assimilation) in Vibrio agarilyticus

Class: Nitrogen metabolism. Proteins placed by automatic annotation (unreviewed entries).

Other members. Genes: nirB (HGP28_17790, A0A7X8TUT0)
